# RNA processing > RNA modification > tRNA methylation > TRM11-TRM112 tRNA guanosine-methyltransferase complex

Organism: Punica granatum
Source: MapMan bin assignment (PLAZA 5.0)

RNA processing > RNA modification > tRNA methylation > TRM11-TRM112 tRNA guanosine-methyltransferase complex > component TRM11 (1):
- PGR042G3925

RNA processing > RNA modification > tRNA methylation > TRM11-TRM112 tRNA guanosine-methyltransferase complex > component TRM112 (1):
PGR042G0728

Identifier: 16.5.7.5
Parent bin: RNA processing > RNA modification > tRNA methylation
Child terms with annotated genes: RNA processing > RNA modification > tRNA methylation > TRM11-TRM112 tRNA guanosine-methyltransferase complex > component TRM11 (1); RNA processing > RNA modification > tRNA methylation > TRM11-TRM112 tRNA guanosine-methyltransferase complex > component TRM112 (1)
